Glycerolipid metabolism - Chryseobacterium daecheongense
KEGG pathway cdae00561
Organism: Chryseobacterium daecheongense (Prokaryotes > Bacteria > Bacteroidota > Chryseobacterium)
Genes are placed on KEGG's reference pathway by orthology. The organism may not use every step.
Class: Metabolism > Lipid metabolism

Reactions
- 1-Acyl-sn-glycerol 3-phosphate => Phosphatidate. Phosphatidate + CoA <=> 1-Acyl-sn-glycerol 3-phosphate + Acyl-CoA (R02241, EC 2.3.1.51). Catalysed by 1-acyl-sn-glycerol-3-phosphate acyltransferase: MUU74_02150.
- Glycerol => sn-Glycerol 3-phosphate. ATP + Glycerol <=> ADP + sn-Glycerol 3-phosphate (R00847, EC 2.7.1.30). Catalysed by glycerol kinase: glpK (MUU74_03150).
- Digalactosyl-diacylglycerol => 1,2-Diacyl-3-beta-D-galactosyl-sn-glycerol. Digalactosyl-diacylglycerol + H2O <=> 1,2-Diacyl-3-beta-D-galactosyl-sn-glycerol + D-Galactose (R04470, EC 3.2.1.22). Catalysed by alpha-galactosidase: MUU74_15065.
- D-Glyceraldehyde <=> D-Glycerate. D-Glyceraldehyde + NAD+ + H2O <=> D-Glycerate + NADH + H+ (R01752, EC 1.2.1.3). Catalysed by aldehyde dehydrogenase (NAD+): MUU74_10950.
